Transport, extracellular in Paraburkholderia fungorum
Subsystem of Paraburkholderia_fungorum_MAG_01_testmultiplegenomes (TheMEMOLab/SalmonMicrobialGenomeAtlas_SMGA), a genome-scale metabolic model of Paraburkholderia fungorum. It holds 137 reactions and 97 genes.

1. 1,2 diacylglycerol transport (extracellular to cytoplasm, n-C18:0)
   1,2-Diacyl-sn-glycerol (dioctadecanoyl, n-C18:0) [extracellular space] → 1,2-Diacyl-sn-glycerol (dioctadecanoyl, n-C18:0) [cytosol]

2. 2-Demethylmenaquinone 8 uptake via ABC transporter
   2-Demethylmenaquinone 8 [extracellular space] + ATP [cytosol] + H2O [cytosol] → 2-Demethylmenaquinone 8 [cytosol] + ADP [cytosol] + H+ [cytosol] + phosphate [cytosol]

3. 2-Hydroxyphenylacetate transport in via proton symport reversible
   2-Hydroxyphenylacetate [extracellular space] + H+ [extracellular space] ⇌ 2-Hydroxyphenylacetate [cytosol] + H+ [cytosol]

4. 4-Hydroxybenzoate transport via proton symport
   4-hydroxybenzoate [extracellular space] + H+ [extracellular space] ⇌ 4-hydroxybenzoate [cytosol] + H+ [cytosol]

5. Acetaldehyde Reversible Transport
   Acetaldehyde [extracellular space] ⇌ Acetaldehyde [cytosol]

6. N-Acetyl-D-glucosamine transport via PEP:Pyr PTS
   N-acetyl-D-glucosamine [extracellular space] + Phosphoenolpyruvate [cytosol] → N-acetyl-D-glucosamine 6-phosphate(2-) [cytosol] + Pyruvate [cytosol]
   Genes: Paraburkholderia_fungorum_MAG_01__testmultiplegenomes.RAST.CDS.2380 or Paraburkholderia_fungorum_MAG_01__testmultiplegenomes.RAST.CDS.2348

7. Adenosylcobalamin transport via ABC system
   Adenosylcobalamin [extracellular space] + ATP [cytosol] + H2O [cytosol] → Adenosylcobalamin [cytosol] + ADP [cytosol] + H+ [cytosol] + phosphate [cytosol]
   Genes: Paraburkholderia_fungorum_MAG_01__testmultiplegenomes.RAST.CDS.700 or Paraburkholderia_fungorum_MAG_01__testmultiplegenomes.RAST.CDS.706

8. D-alanyl-D-alanine (DalaDala) transport via ABC system
   D-Alanyl-D-alanine [extracellular space] + ATP [cytosol] + H2O [cytosol] → ADP [cytosol] + D-Alanyl-D-alanine [cytosol] + H+ [cytosol] + phosphate [cytosol]
   Genes: Paraburkholderia_fungorum_MAG_01__testmultiplegenomes.RAST.CDS.1454 or Paraburkholderia_fungorum_MAG_01__testmultiplegenomes.RAST.CDS.1456 or (Paraburkholderia_fungorum_MAG_01__testmultiplegenomes.RAST.CDS.1451 or Paraburkholderia_fungorum_MAG_01__testmultiplegenomes.RAST.CDS.1452) or Paraburkholderia_fungorum_MAG_01__testmultiplegenomes.RAST.CDS.1453 or Paraburkholderia_fungorum_MAG_01__testmultiplegenomes.RAST.CDS.1455

9. L-Alanine Reversible Transport via Proton Symport
   L-alanine [extracellular space] + H+ [extracellular space] ⇌ L-alanine [cytosol] + H+ [cytosol]

10. Allatoin transport in via proton symport
   Allantoin [extracellular space] + H+ [extracellular space] ⇌ Allantoin [cytosol] + H+ [cytosol]
   Genes: Paraburkholderia_fungorum_MAG_01__testmultiplegenomes.RAST.CDS.78 or Paraburkholderia_fungorum_MAG_01__testmultiplegenomes.RAST.CDS.1827

11. S-adenosyl-L-methionine transport in via proton symport
   S-Adenosyl-L-methionine [extracellular space] + H+ [extracellular space] → S-Adenosyl-L-methionine [cytosol] + H+ [cytosol]

12. AMP transport in via proton symport, irreversible
   AMP [extracellular space] + H+ [extracellular space] → AMP [cytosol] + H+ [cytosol]

13. arbutin transport via PEP:Pyr PTS
   Arbutin [extracellular space] + Phosphoenolpyruvate [cytosol] → Arbutin 6-phosphate [cytosol] + Pyruvate [cytosol]
   Genes: Paraburkholderia_fungorum_MAG_01__testmultiplegenomes.RAST.CDS.2380 or Paraburkholderia_fungorum_MAG_01__testmultiplegenomes.RAST.CDS.2348

14. L-arabinose transport via ABC system, EC 3.6.3.17
   L-arabinose [extracellular space] + ATP [cytosol] + H2O [cytosol] → ADP [cytosol] + L-arabinose [cytosol] + H+ [cytosol] + phosphate [cytosol]
   Genes: Paraburkholderia_fungorum_MAG_01__testmultiplegenomes.RAST.CDS.1017 or (Paraburkholderia_fungorum_MAG_01__testmultiplegenomes.RAST.CDS.2035 or Paraburkholderia_fungorum_MAG_01__testmultiplegenomes.RAST.CDS.1018) or (Paraburkholderia_fungorum_MAG_01__testmultiplegenomes.RAST.CDS.1019 or Paraburkholderia_fungorum_MAG_01__testmultiplegenomes.RAST.CDS.2036)

15. L arginine transport in via proton symport
   L-arginine [extracellular space] + H+ [extracellular space] → L-arginine [cytosol] + H+ [cytosol]

16. L-asparagine reversible transport via proton symport
   L-asparagine [extracellular space] + H+ [extracellular space] ⇌ L-asparagine [cytosol] + H+ [cytosol]

17. L-aspartate transport via ABC system, EC 3.6.3.21
   L-aspartate [extracellular space] + ATP [cytosol] + H2O [cytosol] → ADP [cytosol] + L-aspartate [cytosol] + H+ [cytosol] + phosphate [cytosol]
   Genes: Paraburkholderia_fungorum_MAG_01__testmultiplegenomes.RAST.CDS.2082 or Paraburkholderia_fungorum_MAG_01__testmultiplegenomes.RAST.CDS.2080 or Paraburkholderia_fungorum_MAG_01__testmultiplegenomes.RAST.CDS.2081 or (Paraburkholderia_fungorum_MAG_01__testmultiplegenomes.RAST.CDS.2079 or Paraburkholderia_fungorum_MAG_01__testmultiplegenomes.RAST.CDS.405)

18. L-aspartate reversible transport via proton symport
   L-aspartate [extracellular space] + H+ [extracellular space] ⇌ L-aspartate [cytosol] + H+ [cytosol]

19. Transport of (R)-3-hydroxybutanoate [extraorganism-cytosol](passive)
   (R)-3-hydroxybutyrate [extracellular space] ⇌ (R)-3-hydroxybutyrate [cytosol]
   Genes: Paraburkholderia_fungorum_MAG_01__testmultiplegenomes.RAST.CDS.876

20. Biotin Reversible Transport via Proton Symport
   Biotin [extracellular space] + H+ [extracellular space] ⇌ Biotin [cytosol] + H+ [cytosol]

21. Calcium transport via proton antiport, irreversible
   calcium(2+) [extracellular space] + H+ [cytosol] → calcium(2+) [cytosol] + H+ [extracellular space]

22. Cob(1)alamin transport via ABC system, EC 3.6.3.33
   ATP [cytosol] + Cob(I)alamin [extracellular space] + H2O [cytosol] → ADP [cytosol] + Cob(I)alamin [cytosol] + H+ [cytosol] + phosphate [cytosol]
   Genes: Paraburkholderia_fungorum_MAG_01__testmultiplegenomes.RAST.CDS.700 or Paraburkholderia_fungorum_MAG_01__testmultiplegenomes.RAST.CDS.706

23. Cob(II)alamin transport via ABC system
   ATP [cytosol] + Cob(II)alamin [extracellular space] + H2O [cytosol] → ADP [cytosol] + Cob(II)alamin [cytosol] + H+ [cytosol] + phosphate [cytosol]
   Genes: Paraburkholderia_fungorum_MAG_01__testmultiplegenomes.RAST.CDS.700

24. cadmium transport out via ABC system, EC 3.6.3.3, 3.6.3.46
   ATP [cytosol] + Cadmium [cytosol] + H2O [cytosol] → ADP [cytosol] + Cadmium [extracellular space] + H+ [cytosol] + phosphate [cytosol]
   Genes: Paraburkholderia_fungorum_MAG_01__testmultiplegenomes.RAST.CDS.939

25. cadmium transport out via antiport, reversible
   Cadmium [cytosol] + H+ [extracellular space] + potassium [extracellular space] ⇌ Cadmium [extracellular space] + H+ [cytosol] + potassium [cytosol]
   Genes: Paraburkholderia_fungorum_MAG_01__testmultiplegenomes.RAST.CDS.202 or Paraburkholderia_fungorum_MAG_01__testmultiplegenomes.RAST.CDS.1188

26. potassium transport via uniport reversible (facilitated diffusion)
   potassium [extracellular space] ⇌ potassium [cytosol]

27. Zinc transport out via antiport
   H+ [extracellular space] + potassium [extracellular space] + Zinc [cytosol] ⇌ H+ [cytosol] + potassium [cytosol] + Zinc [extracellular space]
   Genes: Paraburkholderia_fungorum_MAG_01__testmultiplegenomes.RAST.CDS.1188 or Paraburkholderia_fungorum_MAG_01__testmultiplegenomes.RAST.CDS.202

28. zinc transport via ABC system, EC 3.6.3.5
   ATP [cytosol] + H2O [cytosol] + Zinc [extracellular space] → ADP [cytosol] + H+ [cytosol] + phosphate [cytosol] + Zinc [cytosol]
   Genes: Paraburkholderia_fungorum_MAG_01__testmultiplegenomes.RAST.CDS.309 or (Paraburkholderia_fungorum_MAG_01__testmultiplegenomes.RAST.CDS.307 or Paraburkholderia_fungorum_MAG_01__testmultiplegenomes.RAST.CDS.306) or Paraburkholderia_fungorum_MAG_01__testmultiplegenomes.RAST.CDS.308

29. L-cysteinylglycine transport via ABC system
   ATP [cytosol] + L-cysteinylglycine [extracellular space] + H2O [cytosol] → ADP [cytosol] + L-cysteinylglycine [cytosol] + H+ [cytosol] + phosphate [cytosol]
   Genes: Paraburkholderia_fungorum_MAG_01__testmultiplegenomes.RAST.CDS.1454 or Paraburkholderia_fungorum_MAG_01__testmultiplegenomes.RAST.CDS.1456 or (Paraburkholderia_fungorum_MAG_01__testmultiplegenomes.RAST.CDS.1452 or Paraburkholderia_fungorum_MAG_01__testmultiplegenomes.RAST.CDS.1451) or Paraburkholderia_fungorum_MAG_01__testmultiplegenomes.RAST.CDS.1453 or Paraburkholderia_fungorum_MAG_01__testmultiplegenomes.RAST.CDS.1455

30. Methane diffusion
   Methane [cytosol] ⇌ Methane [extracellular space]

31. chorismate transport in/out via proton symport
   chorismate [extracellular space] + H+ [extracellular space] ⇌ chorismate [cytosol] + H+ [cytosol]

32. citrate transport in via proton symport
   Citrate [extracellular space] + H+ [extracellular space] → Citrate [cytosol] + H+ [cytosol]
   Genes: Paraburkholderia_fungorum_MAG_01__testmultiplegenomes.RAST.CDS.2020 or Paraburkholderia_fungorum_MAG_01__testmultiplegenomes.RAST.CDS.1185

33. CMP transport via proton symport irreversible
   CMP [extracellular space] + H+ [extracellular space] → CMP [cytosol] + H+ [cytosol]

34. CO2 Transporter via Diffusion
   CO2 [extracellular space] ⇌ CO2 [cytosol]

35. CoA transporter
   CoA [extracellular space] → CoA [cytosol]

36. cobalt transport out via proton antiporter
   Co2+ [extracellular space] + H+ [cytosol] ⇌ Co2+ [cytosol] + H+ [extracellular space]

37. cytosine transport in via proton symport
   cytosine [extracellular space] + H+ [extracellular space] → cytosine [cytosol] + H+ [cytosol]
   Genes: Paraburkholderia_fungorum_MAG_01__testmultiplegenomes.RAST.CDS.78 or Paraburkholderia_fungorum_MAG_01__testmultiplegenomes.RAST.CDS.1827

38. L-cysteine reversible transport via proton symport
   L-cysteine [extracellular space] + H+ [extracellular space] ⇌ L-cysteine [cytosol] + H+ [cytosol]

39. cytidine transport in via proton symport
   Cytidine [extracellular space] + H+ [extracellular space] → Cytidine [cytosol] + H+ [cytosol]

40. deoxyadenosine transport in via proton symport reversible
   2-deoxyadenosine [extracellular space] + H+ [extracellular space] ⇌ 2-deoxyadenosine [cytosol] + H+ [cytosol]

41. M-diaminopimelic acid ABC transport
   meso-2,6-Diaminoheptanedioate [extracellular space] + ATP [cytosol] + H2O [cytosol] → meso-2,6-Diaminoheptanedioate [cytosol] + ADP [cytosol] + H+ [cytosol] + phosphate [cytosol]

42. deoxycytidine transport in via proton symport reversible
   Deoxycytidine [extracellular space] + H+ [extracellular space] ⇌ Deoxycytidine [cytosol] + H+ [cytosol]

43. Fatty acid (dodecanoate) transport via facilitated irreversible diffusion
   laurate [extracellular space] ⇌ laurate [cytosol]

44. ethanol reversible transport via proton symport
   Ethanol [extracellular space] + H+ [extracellular space] ⇌ Ethanol [cytosol] + H+ [cytosol]

45. iron (III) transport via ABC system, EC 3.6.3.30
   ATP [cytosol] + Fe3+ [extracellular space] + H2O [cytosol] → ADP [cytosol] + Fe3+ [cytosol] + H+ [cytosol] + phosphate [cytosol]

46. Folate Transport via Proton Symport
   Folate [extracellular space] + H+ [extracellular space] ⇌ Folate [cytosol] + H+ [cytosol]

47. D-fructose transport via PEP:Pyr PTS
   D-Fructose [extracellular space] + Phosphoenolpyruvate [cytosol] → D-Fructose 1-phosphate [cytosol] + Pyruvate [cytosol]
   Genes: Paraburkholderia_fungorum_MAG_01__testmultiplegenomes.RAST.CDS.2380 or Paraburkholderia_fungorum_MAG_01__testmultiplegenomes.RAST.CDS.2348

48. fumarate reversible transport via symport
   Fumarate [extracellular space] + H+ [extracellular space] ⇌ Fumarate [cytosol] + H+ [cytosol]
   Genes: Paraburkholderia_fungorum_MAG_01__testmultiplegenomes.RAST.CDS.2394 or Paraburkholderia_fungorum_MAG_01__testmultiplegenomes.RAST.CDS.1546

49. D-galactonate transport via proton symport, reversible
   D-Galactonate [extracellular space] + H+ [extracellular space] ⇌ D-Galactonate [cytosol] + H+ [cytosol]
   Genes: Paraburkholderia_fungorum_MAG_01__testmultiplegenomes.RAST.CDS.2146

50. Galactitol transport via PEP:Pyr PTS
   galactitol [extracellular space] + Phosphoenolpyruvate [cytosol] → Galactitol 1-phosphate [cytosol] + Pyruvate [cytosol]
   Genes: Paraburkholderia_fungorum_MAG_01__testmultiplegenomes.RAST.CDS.2348 or Paraburkholderia_fungorum_MAG_01__testmultiplegenomes.RAST.CDS.2380

51. D-glucosamine transport via PEP:Pyr PTS
   D-Glucosamine [extracellular space] + Phosphoenolpyruvate [cytosol] → D-Glucosamine 6-phosphate [cytosol] + Pyruvate [cytosol]
   Genes: Paraburkholderia_fungorum_MAG_01__testmultiplegenomes.RAST.CDS.2380 or Paraburkholderia_fungorum_MAG_01__testmultiplegenomes.RAST.CDS.2348

52. D-glucose transport via PEP:Pyr PTS
   D-glucose [extracellular space] + Phosphoenolpyruvate [cytosol] → D-Glucose 6-phosphate [cytosol] + Pyruvate [cytosol]
   Genes: (Paraburkholderia_fungorum_MAG_01__testmultiplegenomes.RAST.CDS.2348 or Paraburkholderia_fungorum_MAG_01__testmultiplegenomes.RAST.CDS.2380) or Paraburkholderia_fungorum_MAG_01__testmultiplegenomes.RAST.CDS.2382 or (Paraburkholderia_fungorum_MAG_01__testmultiplegenomes.RAST.CDS.2381 or Paraburkholderia_fungorum_MAG_01__testmultiplegenomes.RAST.CDS.2348)

53. L-glutamine reversible transport via proton symport
   L-glutamine [extracellular space] + H+ [extracellular space] ⇌ L-glutamine [cytosol] + H+ [cytosol]

54. D-glutamate transport in via proton symport
   D-Glutamate [extracellular space] + H+ [extracellular space] ⇌ D-Glutamate [cytosol] + H+ [cytosol]

55. L-glutamate transport via ABC system, EC 3.6.3.21
   ATP [cytosol] + L-glutamate [extracellular space] + H2O [cytosol] → ADP [cytosol] + L-glutamate [cytosol] + H+ [cytosol] + phosphate [cytosol]
   Genes: Paraburkholderia_fungorum_MAG_01__testmultiplegenomes.RAST.CDS.2082 or Paraburkholderia_fungorum_MAG_01__testmultiplegenomes.RAST.CDS.2080 or Paraburkholderia_fungorum_MAG_01__testmultiplegenomes.RAST.CDS.2081 or (Paraburkholderia_fungorum_MAG_01__testmultiplegenomes.RAST.CDS.2079 or Paraburkholderia_fungorum_MAG_01__testmultiplegenomes.RAST.CDS.405)

56. L-glutamate transport via proton symport, reversible
   L-glutamate [extracellular space] + H+ [extracellular space] ⇌ L-glutamate [cytosol] + H+ [cytosol]

57. Glycine betaine transport via proton symport, reversible
   glycine betaine [extracellular space] + H+ [extracellular space] ⇌ glycine betaine [cytosol] + H+ [cytosol]
   Genes: Paraburkholderia_fungorum_MAG_01__testmultiplegenomes.RAST.CDS.1279

58. sn-Glycerol 3-phosphate transport via ABC system, EC 3.6.3.20
   ATP [cytosol] + Glycerol 3-phosphate [extracellular space] + H2O [cytosol] → ADP [cytosol] + Glycerol 3-phosphate [cytosol] + H+ [cytosol] + phosphate [cytosol]
   Genes: Paraburkholderia_fungorum_MAG_01__testmultiplegenomes.RAST.CDS.1749 or Paraburkholderia_fungorum_MAG_01__testmultiplegenomes.RAST.CDS.1752 or (Paraburkholderia_fungorum_MAG_01__testmultiplegenomes.RAST.CDS.200 or Paraburkholderia_fungorum_MAG_01__testmultiplegenomes.RAST.CDS.1750) or Paraburkholderia_fungorum_MAG_01__testmultiplegenomes.RAST.CDS.1751

59. Gly-Cys ABC transporter
   ATP [cytosol] + Gly-Cys [extracellular space] + H2O [cytosol] → ADP [cytosol] + Gly-Cys [cytosol] + H+ [cytosol] + phosphate [cytosol]
   Genes: Paraburkholderia_fungorum_MAG_01__testmultiplegenomes.RAST.CDS.632

60. Glycerol Transport via Channel
   Glycerol [cytosol] ⇌ Glycerol [extracellular space]
   Genes: Paraburkholderia_fungorum_MAG_01__testmultiplegenomes.RAST.CDS.2124

61. Glycine Reversible Transport via Proton Symport
   Glycine [extracellular space] + H+ [extracellular space] ⇌ Glycine [cytosol] + H+ [cytosol]

62. guanosine transport in via proton symport
   Guanosine [extracellular space] + H+ [extracellular space] → Guanosine [cytosol] + H+ [cytosol]

63. Nucleoside transport (GTP) irreversible
   GTP [extracellular space] → GTP [cytosol]

64. H2O Transport via Diffusion
   H2O [extracellular space] ⇌ H2O [cytosol]
   Genes: Paraburkholderia_fungorum_MAG_01__testmultiplegenomes.RAST.CDS.1606 or Paraburkholderia_fungorum_MAG_01__testmultiplegenomes.RAST.CDS.1382

65. hydrogen transport
   Hydrogen [cytosol] ⇌ Hydrogen [extracellular space]

66. Fatty Acid Transport via Diffusion
   Hexadecanoate (n-C16:0) [extracellular space] ⇌ Hexadecanoate (n-C16:0) [cytosol]

67. Heme transport via ABC system, EC 3.6.3.41
   ATP [cytosol] + H2O [cytosol] + Protoheme [extracellular space] → ADP [cytosol] + H+ [cytosol] + Protoheme [cytosol] + phosphate [cytosol]

68. Mercury (Hg+2) ABC transporter
   ATP [cytosol] + H2O [cytosol] + Hg2+ [cytosol] → ADP [cytosol] + H+ [cytosol] + Hg2+ [extracellular space] + phosphate [cytosol]
   Genes: Paraburkholderia_fungorum_MAG_01__testmultiplegenomes.RAST.CDS.939

69. L-histidine transport via ABC system, EC 3.6.3.21
   ATP [cytosol] + H2O [cytosol] + L-histidine [extracellular space] → ADP [cytosol] + H+ [cytosol] + L-histidine [cytosol] + phosphate [cytosol]
   Genes: Paraburkholderia_fungorum_MAG_01__testmultiplegenomes.RAST.CDS.790 or Paraburkholderia_fungorum_MAG_01__testmultiplegenomes.RAST.CDS.791 or Paraburkholderia_fungorum_MAG_01__testmultiplegenomes.RAST.CDS.789

70. L-histidine reversible transport via proton symport
   H+ [extracellular space] + L-histidine [extracellular space] ⇌ H+ [cytosol] + L-histidine [cytosol]

71. L-isoleucine transport via ABC system
   ATP [cytosol] + H2O [cytosol] + L-isoleucine [extracellular space] → ADP [cytosol] + H+ [cytosol] + L-isoleucine [cytosol] + phosphate [cytosol]
   Genes: Paraburkholderia_fungorum_MAG_01__testmultiplegenomes.RAST.CDS.669 or Paraburkholderia_fungorum_MAG_01__testmultiplegenomes.RAST.CDS.670 or Paraburkholderia_fungorum_MAG_01__testmultiplegenomes.RAST.CDS.1794 or Paraburkholderia_fungorum_MAG_01__testmultiplegenomes.RAST.CDS.668 or Paraburkholderia_fungorum_MAG_01__testmultiplegenomes.RAST.CDS.671

72. L-isoleucine reversible transport via proton symport
   H+ [extracellular space] + L-isoleucine [extracellular space] ⇌ H+ [cytosol] + L-isoleucine [cytosol]

73. Lanosterol transport
   lanosterol [extracellular space] ⇌ lanosterol [cytosol]

74. L-leucine transport via ABC system
   ATP [cytosol] + H2O [cytosol] + L-leucine [extracellular space] → ADP [cytosol] + H+ [cytosol] + L-leucine [cytosol] + phosphate [cytosol]
   Genes: Paraburkholderia_fungorum_MAG_01__testmultiplegenomes.RAST.CDS.669 or Paraburkholderia_fungorum_MAG_01__testmultiplegenomes.RAST.CDS.670 or Paraburkholderia_fungorum_MAG_01__testmultiplegenomes.RAST.CDS.1794 or Paraburkholderia_fungorum_MAG_01__testmultiplegenomes.RAST.CDS.1322 or Paraburkholderia_fungorum_MAG_01__testmultiplegenomes.RAST.CDS.1321 or Paraburkholderia_fungorum_MAG_01__testmultiplegenomes.RAST.CDS.668 or Paraburkholderia_fungorum_MAG_01__testmultiplegenomes.RAST.CDS.671

75. L-leucine reversible transport via proton symport
   H+ [extracellular space] + L-leucine [extracellular space] ⇌ H+ [cytosol] + L-leucine [cytosol]

76. L-Lactate Reversible Transport via Proton Symport
   H+ [extracellular space] + L-lactate [extracellular space] ⇌ H+ [cytosol] + L-lactate [cytosol]
   Genes: Paraburkholderia_fungorum_MAG_01__testmultiplegenomes.RAST.CDS.62

77. maltose transport via ABC system, EC 3.6.3.19
   ATP [cytosol] + H2O [cytosol] + Maltose [extracellular space] → ADP [cytosol] + H+ [cytosol] + Maltose [cytosol] + phosphate [cytosol]
   Genes: (Paraburkholderia_fungorum_MAG_01__testmultiplegenomes.RAST.CDS.2396 or Paraburkholderia_fungorum_MAG_01__testmultiplegenomes.RAST.CDS.733) or Paraburkholderia_fungorum_MAG_01__testmultiplegenomes.RAST.CDS.732

78. maltose transport via PEP:Pyr PTS
   Maltose [extracellular space] + Phosphoenolpyruvate [cytosol] → Maltose 6-phosphate [cytosol] + Pyruvate [cytosol]
   Genes: Paraburkholderia_fungorum_MAG_01__testmultiplegenomes.RAST.CDS.2348 or Paraburkholderia_fungorum_MAG_01__testmultiplegenomes.RAST.CDS.2380

79. D-malate reversible transport via proton symport
   H+ [extracellular space] + D-Malate [extracellular space] ⇌ H+ [cytosol] + D-Malate [cytosol]
   Genes: Paraburkholderia_fungorum_MAG_01__testmultiplegenomes.RAST.CDS.2394

80. D-mannose transport via PEP:Pyr PTS
   D-Mannose [extracellular space] + Phosphoenolpyruvate [cytosol] → D-Mannose 6-phosphate [cytosol] + Pyruvate [cytosol]
   Genes: Paraburkholderia_fungorum_MAG_01__testmultiplegenomes.RAST.CDS.2348 or Paraburkholderia_fungorum_MAG_01__testmultiplegenomes.RAST.CDS.2380

81. Methanol Diffusion
   methanol [extracellular space] ⇌ methanol [cytosol]

82. D-methionine transport via ABC system
   ATP [cytosol] + H2O [cytosol] + D-Methionine [extracellular space] → ADP [cytosol] + H+ [cytosol] + D-Methionine [cytosol] + phosphate [cytosol]
   Genes: (Paraburkholderia_fungorum_MAG_01__testmultiplegenomes.RAST.CDS.2353 or Paraburkholderia_fungorum_MAG_01__testmultiplegenomes.RAST.CDS.1224) and Paraburkholderia_fungorum_MAG_01__testmultiplegenomes.RAST.CDS.1223

83. L-methionine S-oxide transport via ABC system
   ATP [cytosol] + H2O [cytosol] + L-Methionine Sulfoxide [extracellular space] → ADP [cytosol] + H+ [cytosol] + L-Methionine Sulfoxide [cytosol] + phosphate [cytosol]
   Genes: (Paraburkholderia_fungorum_MAG_01__testmultiplegenomes.RAST.CDS.2353 or Paraburkholderia_fungorum_MAG_01__testmultiplegenomes.RAST.CDS.1224) and Paraburkholderia_fungorum_MAG_01__testmultiplegenomes.RAST.CDS.1223

84. L-methionine R-oxide transport via ABC system
   ATP [cytosol] + H2O [cytosol] + L-methionine-R-sulfoxide [extracellular space] → ADP [cytosol] + H+ [cytosol] + L-methionine-R-sulfoxide [cytosol] + phosphate [cytosol]
   Genes: Paraburkholderia_fungorum_MAG_01__testmultiplegenomes.RAST.CDS.1223 and (Paraburkholderia_fungorum_MAG_01__testmultiplegenomes.RAST.CDS.2353 or Paraburkholderia_fungorum_MAG_01__testmultiplegenomes.RAST.CDS.1224)

85. L-methionine transport via ABC system
   ATP [cytosol] + H2O [cytosol] + L-methionine [extracellular space] → ADP [cytosol] + H+ [cytosol] + L-methionine [cytosol] + phosphate [cytosol]
   Genes: (Paraburkholderia_fungorum_MAG_01__testmultiplegenomes.RAST.CDS.1223 and (Paraburkholderia_fungorum_MAG_01__testmultiplegenomes.RAST.CDS.2353 or Paraburkholderia_fungorum_MAG_01__testmultiplegenomes.RAST.CDS.1224)) or Paraburkholderia_fungorum_MAG_01__testmultiplegenomes.RAST.CDS.1222

86. L-methionine reversible transport via proton symport
   H+ [extracellular space] + L-methionine [extracellular space] ⇌ H+ [cytosol] + L-methionine [cytosol]

87. magnesium transport via ABC system, EC 3.6.3.2
   ATP [cytosol] + H2O [cytosol] + magnesium [extracellular space] → ADP [cytosol] + H+ [cytosol] + magnesium [cytosol] + phosphate [cytosol]

88. Menaquinone Secretion/ Uptake (Menaquinone 8)
   Menaquinone 8 [cytosol] ⇌ Menaquinone 8 [extracellular space]

89. mannitol transport via PEP:Pyr PTS
   D-Mannitol [extracellular space] + Phosphoenolpyruvate [cytosol] → D-Mannitol 1-phosphate [cytosol] + Pyruvate [cytosol]
   Genes: Paraburkholderia_fungorum_MAG_01__testmultiplegenomes.RAST.CDS.2380 or Paraburkholderia_fungorum_MAG_01__testmultiplegenomes.RAST.CDS.2348

90. manganese transport in via proton symport
   H+ [extracellular space] + Mn2+ [extracellular space] → H+ [cytosol] + Mn2+ [cytosol]
   Genes: Paraburkholderia_fungorum_MAG_01__testmultiplegenomes.RAST.CDS.1843

91. Uptake of Nicotinic Acid
   Nicotinate [extracellular space] → Nicotinate [cytosol]

92. NADP transporter
   NADP+ [extracellular space] → NADP+ [cytosol]

93. Sodium Proton Antiporter (H:Na Is 1:1)
   H+ [extracellular space] + Sodium [cytosol] ⇌ H+ [cytosol] + Sodium [extracellular space]
   Genes: Paraburkholderia_fungorum_MAG_01__testmultiplegenomes.RAST.CDS.503 or Paraburkholderia_fungorum_MAG_01__testmultiplegenomes.RAST.CDS.59 or Paraburkholderia_fungorum_MAG_01__testmultiplegenomes.RAST.CDS.1270 or Paraburkholderia_fungorum_MAG_01__testmultiplegenomes.RAST.CDS.1270 or Paraburkholderia_fungorum_MAG_01__testmultiplegenomes.RAST.CDS.1487

94. Transport of Ammonium ion
   Ammonium [extracellular space] ⇌ Ammonium [cytosol]

95. nickel transport via ABC system, EC 3.6.3.24
   ATP [cytosol] + H2O [cytosol] + nickel [extracellular space] → ADP [cytosol] + H+ [cytosol] + nickel [cytosol] + phosphate [cytosol]
   Genes: Paraburkholderia_fungorum_MAG_01__testmultiplegenomes.RAST.CDS.682 or Paraburkholderia_fungorum_MAG_01__testmultiplegenomes.RAST.CDS.633 or Paraburkholderia_fungorum_MAG_01__testmultiplegenomes.RAST.CDS.634

96. O2 transport in via diffusion
   O2 [extracellular space] → O2 [cytosol]

97. ornithine transport via ABC system, EC 3.6.3.21
   ATP [cytosol] + H2O [cytosol] + Ornithine [extracellular space] → ADP [cytosol] + H+ [cytosol] + Ornithine [cytosol] + phosphate [cytosol]
   Genes: Paraburkholderia_fungorum_MAG_01__testmultiplegenomes.RAST.CDS.791 or Paraburkholderia_fungorum_MAG_01__testmultiplegenomes.RAST.CDS.789 or Paraburkholderia_fungorum_MAG_01__testmultiplegenomes.RAST.CDS.790

98. Oxalate secretion by diffusion
   oxalate(2-) [cytosol] → oxalate(2-) [extracellular space]

99. Lead (Pb+2) ABC transporter
   ATP [cytosol] + H2O [cytosol] + Lead [cytosol] → ADP [cytosol] + H+ [cytosol] + Lead [extracellular space] + phosphate [cytosol]
   Genes: Paraburkholderia_fungorum_MAG_01__testmultiplegenomes.RAST.CDS.939

100. L-phenylalanine reversible transport via proton symport
   H+ [extracellular space] + L-phenylalanine [extracellular space] ⇌ H+ [cytosol] + L-phenylalanine [cytosol]

101. phosphate transport via ABC system, EC 3.6.3.27
   ATP [cytosol] + H2O [cytosol] + phosphate [extracellular space] → ADP [cytosol] + H+ [cytosol] + 2 phosphate [cytosol]
   Genes: Paraburkholderia_fungorum_MAG_01__testmultiplegenomes.RAST.CDS.434 or Paraburkholderia_fungorum_MAG_01__testmultiplegenomes.RAST.CDS.433 or Paraburkholderia_fungorum_MAG_01__testmultiplegenomes.RAST.CDS.431 or Paraburkholderia_fungorum_MAG_01__testmultiplegenomes.RAST.CDS.432

102. PIt7ir
   3 Sodium [extracellular space] + phosphate [extracellular space] → 3 Sodium [cytosol] + phosphate [cytosol]
   Genes: Paraburkholderia_fungorum_MAG_01__testmultiplegenomes.RAST.CDS.2402

103. Pantothenate reversible transport via proton symport
   H+ [extracellular space] + (R)-Pantothenate [extracellular space] ⇌ H+ [cytosol] + (R)-Pantothenate [cytosol]

104. Transport of Proline via Pat4
   L-proline [extracellular space] ⇌ L-proline [cytosol]
   Genes: Paraburkholderia_fungorum_MAG_01__testmultiplegenomes.RAST.CDS.1279

105. L proline transport in via proton symport
   H+ [extracellular space] + L-proline [extracellular space] → H+ [cytosol] + L-proline [cytosol]
   Genes: Paraburkholderia_fungorum_MAG_01__testmultiplegenomes.RAST.CDS.1279

106. Putrescine-ABC transport, EC 3.6.3.31
   ATP [cytosol] + H2O [cytosol] + Putrescine [extracellular space] → ADP [cytosol] + H+ [cytosol] + phosphate [cytosol] + Putrescine [cytosol]
   Genes: Paraburkholderia_fungorum_MAG_01__testmultiplegenomes.RAST.CDS.948 or Paraburkholderia_fungorum_MAG_01__testmultiplegenomes.RAST.CDS.945 or Paraburkholderia_fungorum_MAG_01__testmultiplegenomes.RAST.CDS.1822 or Paraburkholderia_fungorum_MAG_01__testmultiplegenomes.RAST.CDS.944 or Paraburkholderia_fungorum_MAG_01__testmultiplegenomes.RAST.CDS.947

107. putrescine transport in via proton symport
   H+ [extracellular space] + Putrescine [extracellular space] → H+ [cytosol] + Putrescine [cytosol]

108. Transport of Pyridoxal
   Pyridoxal [extracellular space] ⇌ Pyridoxal [cytosol]

109. Ubiquinone-8 uptake via ABC transporter
   ATP [cytosol] + H2O [cytosol] + Ubiquinone-8 [extracellular space] → ADP [cytosol] + H+ [cytosol] + phosphate [cytosol] + Ubiquinone-8 [cytosol]

110. riboflavin transport in via proton symport reversible
   H+ [extracellular space] + Riboflavin [extracellular space] ⇌ H+ [cytosol] + Riboflavin [cytosol]

111. salicin transport via PEP:Pyr PTS
   Phosphoenolpyruvate [cytosol] + Salicin [extracellular space] → Pyruvate [cytosol] + Salicin 6-phosphate [cytosol]
   Genes: Paraburkholderia_fungorum_MAG_01__testmultiplegenomes.RAST.CDS.2348 or Paraburkholderia_fungorum_MAG_01__testmultiplegenomes.RAST.CDS.2380

112. D sorbitol transport via PEPPyr PTS
   Phosphoenolpyruvate [cytosol] + D-glucitol [extracellular space] → Pyruvate [cytosol] + D-Sorbitol 6-phosphate [cytosol]
   Genes: Paraburkholderia_fungorum_MAG_01__testmultiplegenomes.RAST.CDS.2380 or Paraburkholderia_fungorum_MAG_01__testmultiplegenomes.RAST.CDS.2348

113. L-serine reversible transport via proton symport
   H+ [extracellular space] + L-serine [extracellular space] ⇌ H+ [cytosol] + L-serine [cytosol]

114. succinate transport via proton symport
   H+ [extracellular space] + Succinate [extracellular space] ⇌ H+ [cytosol] + Succinate [cytosol]

115. sucrose transport via PEP:Pyr PTS
   Phosphoenolpyruvate [cytosol] + Sucrose [extracellular space] → Pyruvate [cytosol] + Sucrose 6-phosphate [cytosol]
   Genes: Paraburkholderia_fungorum_MAG_01__testmultiplegenomes.RAST.CDS.2348 or Paraburkholderia_fungorum_MAG_01__testmultiplegenomes.RAST.CDS.2380

116. sulfate transport via ABC system, EC 3.6.3.25
   ATP [cytosol] + H2O [cytosol] + sulfate [extracellular space] → ADP [cytosol] + H+ [cytosol] + phosphate [cytosol] + sulfate [cytosol]
   Genes: Paraburkholderia_fungorum_MAG_01__testmultiplegenomes.RAST.CDS.8 and Paraburkholderia_fungorum_MAG_01__testmultiplegenomes.RAST.CDS.2395

117. taurine transport via ABC system, EC 3.6.3.36
   ATP [cytosol] + H2O [cytosol] + Taurine [extracellular space] → ADP [cytosol] + H+ [cytosol] + phosphate [cytosol] + Taurine [cytosol]
   Genes: Paraburkholderia_fungorum_MAG_01__testmultiplegenomes.RAST.CDS.2406 or Paraburkholderia_fungorum_MAG_01__testmultiplegenomes.RAST.CDS.2405 or Paraburkholderia_fungorum_MAG_01__testmultiplegenomes.RAST.CDS.2404

118. Thiamine Transport in via Proton Antiport
   H+ [cytosol] + Thiamin [extracellular space] ⇌ H+ [extracellular space] + Thiamin [cytosol]
   Genes: Paraburkholderia_fungorum_MAG_01__testmultiplegenomes.RAST.CDS.1827 or Paraburkholderia_fungorum_MAG_01__testmultiplegenomes.RAST.CDS.78

119. L-threonine reversible transport via proton symport
   H+ [extracellular space] + L-threonine [extracellular space] ⇌ H+ [cytosol] + L-threonine [cytosol]

120. thymine transport in via proton symport
   H+ [extracellular space] + Thymine [extracellular space] → H+ [cytosol] + Thymine [cytosol]
   Genes: Paraburkholderia_fungorum_MAG_01__testmultiplegenomes.RAST.CDS.181

121. trehalose transport via PEP:Pyr PTS, EC 2.7.1.69
   Phosphoenolpyruvate [cytosol] + Trehalose [extracellular space] → Pyruvate [cytosol] + alpha,alpha-Trehalose 6-phosphate [cytosol]
   Genes: Paraburkholderia_fungorum_MAG_01__testmultiplegenomes.RAST.CDS.2380 or Paraburkholderia_fungorum_MAG_01__testmultiplegenomes.RAST.CDS.2348

122. L-tryptophan reversible transport via proton symport
   H+ [extracellular space] + L-tryptophan [extracellular space] ⇌ H+ [cytosol] + L-tryptophan [cytosol]

123. thiosulfate transport via ABC system, EC 3.6.3.25
   ATP [cytosol] + H2O [cytosol] + thiosulfate(2-) [extracellular space] → ADP [cytosol] + H+ [cytosol] + phosphate [cytosol] + thiosulfate(2-) [cytosol]
   Genes: Paraburkholderia_fungorum_MAG_01__testmultiplegenomes.RAST.CDS.2395 or Paraburkholderia_fungorum_MAG_01__testmultiplegenomes.RAST.CDS.8

124. Tetradecanoate (Transport)
   tetradecanoate (n-C14:0) [extracellular space] ⇌ tetradecanoate (n-C14:0) [cytosol]

125. L-tyrosine reversible transport via proton symport
   H+ [extracellular space] + L-tyrosine [extracellular space] ⇌ H+ [cytosol] + L-tyrosine [cytosol]

126. uracil transport in via proton symport reversible
   H+ [extracellular space] + uracil [extracellular space] ⇌ H+ [cytosol] + uracil [cytosol]
   Genes: (Paraburkholderia_fungorum_MAG_01__testmultiplegenomes.RAST.CDS.78 or Paraburkholderia_fungorum_MAG_01__testmultiplegenomes.RAST.CDS.1827) or Paraburkholderia_fungorum_MAG_01__testmultiplegenomes.RAST.CDS.181

127. L-valine transport via ABC system
   ATP [cytosol] + H2O [cytosol] + L-valine [extracellular space] → ADP [cytosol] + H+ [cytosol] + phosphate [cytosol] + L-valine [cytosol]
   Genes: Paraburkholderia_fungorum_MAG_01__testmultiplegenomes.RAST.CDS.669 or Paraburkholderia_fungorum_MAG_01__testmultiplegenomes.RAST.CDS.670 or Paraburkholderia_fungorum_MAG_01__testmultiplegenomes.RAST.CDS.1794 or Paraburkholderia_fungorum_MAG_01__testmultiplegenomes.RAST.CDS.668 or Paraburkholderia_fungorum_MAG_01__testmultiplegenomes.RAST.CDS.671

128. L-valine reversible transport via proton symport
   H+ [extracellular space] + L-valine [extracellular space] ⇌ H+ [cytosol] + L-valine [cytosol]

129. xanthine transport in via proton symport
   H+ [extracellular space] + Xanthine [extracellular space] → H+ [cytosol] + Xanthine [cytosol]
   Genes: Paraburkholderia_fungorum_MAG_01__testmultiplegenomes.RAST.CDS.1531

130. D-xylose transport via ABC system
   ATP [cytosol] + H2O [cytosol] + aldehydo-D-xylose [extracellular space] → ADP [cytosol] + H+ [cytosol] + phosphate [cytosol] + aldehydo-D-xylose [cytosol]
   Genes: Paraburkholderia_fungorum_MAG_01__testmultiplegenomes.RAST.CDS.1816 or Paraburkholderia_fungorum_MAG_01__testmultiplegenomes.RAST.CDS.1815 or Paraburkholderia_fungorum_MAG_01__testmultiplegenomes.RAST.CDS.1814

131. Major Facilitator(MFS) TCDB:2.A.1.14.6
   Chloride [extracellular space] ⇌ Chloride [cytosol]
   Genes: Paraburkholderia_fungorum_MAG_01__testmultiplegenomes.RAST.CDS.762 or Paraburkholderia_fungorum_MAG_01__testmultiplegenomes.RAST.CDS.762

132. Copper transport via ABC system, EC 3.6.3.4
   ATP [cytosol] + Cu2+ [extracellular space] + H2O [cytosol] → ADP [cytosol] + Cu2+ [cytosol] + H+ [cytosol] + phosphate [cytosol]
   Genes: Paraburkholderia_fungorum_MAG_01__testmultiplegenomes.RAST.CDS.939

133. Copper export via ATPase, EC 3.6.3, 3.6.3.4
   ATP [cytosol] + Cu2+ [cytosol] + H2O [cytosol] → ADP [cytosol] + Cu2+ [extracellular space] + H+ [cytosol] + phosphate [cytosol]
   Genes: Paraburkholderia_fungorum_MAG_01__testmultiplegenomes.RAST.CDS.939

134. L-lysine transport via ABC system, EC 3.6.3.21
   ATP [cytosol] + H2O [cytosol] + L-lysine [extracellular space] → ADP [cytosol] + H+ [cytosol] + L-lysine [cytosol] + phosphate [cytosol]
   Genes: Paraburkholderia_fungorum_MAG_01__testmultiplegenomes.RAST.CDS.791 or Paraburkholderia_fungorum_MAG_01__testmultiplegenomes.RAST.CDS.789 or Paraburkholderia_fungorum_MAG_01__testmultiplegenomes.RAST.CDS.790

135. L-lysine transport out via proton antiport reversible
   H+ [extracellular space] + L-lysine [cytosol] ⇌ H+ [cytosol] + L-lysine [extracellular space]
   Genes: Paraburkholderia_fungorum_MAG_01__testmultiplegenomes.RAST.CDS.965 or Paraburkholderia_fungorum_MAG_01__testmultiplegenomes.RAST.CDS.2101 or Paraburkholderia_fungorum_MAG_01__testmultiplegenomes.RAST.CDS.868

136. spermidine transport via ABC system, EC 3.6.3.31
   ATP [cytosol] + H2O [cytosol] + Spermidine [extracellular space] → ADP [cytosol] + H+ [cytosol] + phosphate [cytosol] + Spermidine [cytosol]
   Genes: Paraburkholderia_fungorum_MAG_01__testmultiplegenomes.RAST.CDS.948 or Paraburkholderia_fungorum_MAG_01__testmultiplegenomes.RAST.CDS.945 or Paraburkholderia_fungorum_MAG_01__testmultiplegenomes.RAST.CDS.944 or Paraburkholderia_fungorum_MAG_01__testmultiplegenomes.RAST.CDS.947

137. spermidine transport out via proton antiport
   H+ [extracellular space] + Spermidine [cytosol] → H+ [cytosol] + Spermidine [extracellular space]